GMP biosynthesis in Massilia polaris

Class: Purine metabolism. Proteins placed by automatic annotation (unreviewed entries).

Sub-pathway: GMP from XMP (L-Gln route)
Step 1 of 1: GMP synthase (glutamine-hydrolyzing) (EC 6.3.5.2). Genes: guaA (HHL21_03225, A0A848HGM0)
  XMP + L-glutamine + ATP + H2O = GMP + L-glutamate + AMP + diphosphate + 2 H(+) [RHEA:11680]
